A KEGG organism pathway
Organism: Mandrillus leucophaeus (drill) (Eukaryotes > Animals > Mammals > Primates)
Projected from a reference pathway through KEGG orthologs, so not all of it need apply to this organism.

[Interactions and regulation (reference wiring, genes placed by orthology)]
- CALM2 group (CALM2, CALML4, CALM3, CALM1, CALML3, CALML5, CALML6) binds MYO3B/MYO3A.
- MYO3B/MYO3A binds ACTG1/ACTB.
- GNAQ activates PLCB2 group (PLCB2, PLCB3, PLCB1, PLCB4).
- PLCB2 group activates Diacylglycerol and D-myo-Inositol 1,4,5-trisphosphate.
- Diacylglycerol activates PRKCA.
- PRKCA activates TRPC4 by phosphorylation.
- D-myo-Inositol 1,4,5-trisphosphate activates ITPR1.
- Arachidonate activates TRPC4.
- Calcium cation activates PRKCA.
- Calcium cation binds CALM2 group.
- Calcium cation acts indirectly on TRPC4.

[Genes]
- GRK3 (105536092): beta-adrenergic receptor kinase 2 [K00910; EC 2.7.11.15]
- GRK2 (105544458): beta-adrenergic receptor kinase 1 [K00910; EC 2.7.11.15]
- CALM2 (105528838): calmodulin isoform X1 [K02183]
- CALML4 (105530955): LOW QUALITY PROTEIN: calmodulin-like protein 4 [K02183]
- CALM3 (105531569): calmodulin isoform X1 [K02183]
- CALM1 (105535291): calmodulin isoform X1 [K02183]
- CALML3 (105535727): calmodulin-like protein 3 [K02183]
- CALML5 (105535728): calmodulin-like protein 5 [K02183]
- CALML6 (105544662): calmodulin-like protein 6 isoform X1 [K02183]
- PRKCA (105548239): protein kinase C alpha type [K02677; EC 2.7.11.13]
- CAMK2B (105541945): calcium/calmodulin-dependent protein kinase type II subunit beta [K04515; EC 2.7.11.17]
- CAMK2A (105543432): calcium/calmodulin-dependent protein kinase type II subunit alpha isoform X1 [K04515; EC 2.7.11.17]
- CAMK2G (105547509): calcium/calmodulin-dependent protein kinase type II subunit gamma [K04515; EC 2.7.11.17]
- CAMK2D (105551865): calcium/calmodulin-dependent protein kinase type II subunit delta [K04515; EC 2.7.11.17]
- GNAQ (105542500): guanine nucleotide-binding protein G(q) subunit alpha [K04634]
- ITPR1 (105528641): inositol 1,4,5-trisphosphate receptor type 1 [K04958]
- TRPC4 (105548787): transient receptor potential cation channel subfamily C member 4 [K04967]
- ACTG1 (105549083): actin, cytoplasmic 2 [K05692]
- ACTB (105551087): actin, cytoplasmic 1 isoform X1 [K05692]
- PLCB2 (105546224): 1-phosphatidylinositol 4,5-bisphosphate phosphodiesterase beta-2 [K05858; EC 3.1.4.11]
- PLCB3 (105549095): 1-phosphatidylinositol 4,5-bisphosphate phosphodiesterase beta-3 isoform X1 [K05858; EC 3.1.4.11]
- PLCB1 (105552818): 1-phosphatidylinositol 4,5-bisphosphate phosphodiesterase beta-1 [K05858; EC 3.1.4.11]
- PLCB4 (105553023): 1-phosphatidylinositol 4,5-bisphosphate phosphodiesterase beta-4 [K05858; EC 3.1.4.11]
- MYO3B (105548084): myosin-IIIb isoform X1 [K08834; EC 2.7.11.1]
- MYO3A (105555203): myosin-IIIa [K08834; EC 2.7.11.1]
- DAGLA (105549016): sn1-specific diacylglycerol lipase [K13806; EC 3.1.1.116]
- DAGLB (105551434): sn1-specific diacylglycerol lipase [K13806; EC 3.1.1.116]
- PPEF2 (105529109): serine/threonine-protein phosphatase with EF-hands [K13807; EC 3.1.3.16]
- PPEF1 (105550785): serine/threonine-protein phosphatase with EF-hands [K13807; EC 3.1.3.16]

The pathway described above: Phototransduction - fly - Mandrillus leucophaeus (drill)
KEGG pathway mleu04745
Class: Organismal Systems > Sensory system
